Organism: Arthrobacter cheniae. Proteins placed by automatic annotation (unreviewed entries).

Member: UDP-glucose--hexose-1-phosphate uridylyltransferase (EC 2.7.7.12). Genes: galT (D6T63_07200, A0A3A5MF99)
  alpha-D-galactose 1-phosphate + UDP-alpha-D-glucose = alpha-D-glucose 1-phosphate + UDP-alpha-D-galactose [RHEA:13989]
Member: UDP-glucose 4-epimerase (EC 5.1.3.2). Genes: galE (D6T63_12635, A0A3A5M486)
  UDP-alpha-D-glucose = UDP-alpha-D-galactose [RHEA:22168]

Pathway: galactose metabolism (carbohydrate metabolism) in Arthrobacter cheniae.
